Glycolysis in Mariniflexile fucanivorans

Class: Carbohydrate degradation. Proteins placed by automatic annotation (unreviewed entries).

Sub-pathway: D-glyceraldehyde 3-phosphate and glycerone phosphate from D-glucose
Step 2 of 4: glucose-6-phosphate isomerase (EC 5.3.1.9). Genes: pgi (EV196_101330, A0A4R1RRF0)
  alpha-D-glucose 6-phosphate = beta-D-fructose 6-phosphate [RHEA:11816]
Step 3 of 4: diphosphate--fructose-6-phosphate 1-phosphotransferase (EC 2.7.1.90). Genes: EV196_103313 (A0A4R1RL04)
  beta-D-fructose 6-phosphate + diphosphate = beta-D-fructose 1,6-bisphosphate + phosphate + H(+) [RHEA:13613]
Step 3 of 4: 6-phosphofructokinase (EC 2.7.1.11). Genes: pfkA (EV196_102138, A0A4R1RNY9)
  beta-D-fructose 6-phosphate + ATP = beta-D-fructose 1,6-bisphosphate + ADP + H(+) [RHEA:16109]
Step 4 of 4: fructose-bisphosphate aldolase (EC 4.1.2.13). Genes: EV196_104112 (A0A4R1RK60)
  beta-D-fructose 1,6-bisphosphate = D-glyceraldehyde 3-phosphate + dihydroxyacetone phosphate [RHEA:14729]

Sub-pathway: D-glyceraldehyde 3-phosphate from glycerone phosphate
Step 1 of 1: triose-phosphate isomerase (EC 5.3.1.1). Genes: tpiA (EV196_107257, A0A4R1RF34)
  D-glyceraldehyde 3-phosphate = dihydroxyacetone phosphate [RHEA:18585]

Sub-pathway: pyruvate from D-glyceraldehyde 3-phosphate
Step 2 of 5: phosphoglycerate kinase (EC 2.7.2.3). Genes: pgk (EV196_101685, A0A4R1RT73)
  (2R)-3-phosphoglycerate + ATP = (2R)-3-phospho-glyceroyl phosphate + ADP [RHEA:14801]
Step 3 of 5: phosphoglycerate mutase (2,3-diphosphoglycerate-dependent) (EC 5.4.2.11); phosphoglycerate mutase (2,3-diphosphoglycerate-independent) (EC 5.4.2.12). Genes: gpmI (EV196_103488, A0A4R1RLH8)
  (2R)-2-phosphoglycerate = (2R)-3-phosphoglycerate [RHEA:15901]
Step 4 of 5: phosphopyruvate hydratase (EC 4.2.1.11). Genes: eno (EV196_10767, A0A4R1RFD2)
  (2R)-2-phosphoglycerate = phosphoenolpyruvate + H2O [RHEA:10164]
Step 5 of 5: pyruvate kinase (EC 2.7.1.40). Genes: EV196_109178 (A0A4R1RDF2)
  pyruvate + ATP = phosphoenolpyruvate + ADP + H(+) [RHEA:18157]
